Agmatine biosynthesis in Erwinia typographi

Class: Amine and polyamine biosynthesis. Proteins placed by automatic annotation (unreviewed entries).

Sub-pathway: agmatine from L-arginine
Step 1 of 1: arginine decarboxylase (EC 4.1.1.19). Genes: speA (NG99_10995, A0A0A3Z7V0)
  L-arginine + H(+) = agmatine + CO2 [RHEA:17641]
